A KEGG organism pathway
Organism: Lutibacter profundi (Prokaryotes > Bacteria > Bacteroidota > Lutibacter)
The steps and any description are KEGG's general ones. This genome's genes are matched to them by orthology.

Reactions
Acarbose => Acarbose 7IV-phosphate. ATP + Acarbose <=> ADP + Acarbose 7IV-phosphate (R11184, EC 2.7.1.187). Catalysed by acarbose 7IV-phosphotransferase: Lupro_02010.
D-Glucose 1-phosphate => dTDP-glucose. dTTP + D-Glucose 1-phosphate <=> Diphosphate + dTDP-glucose (R02328, EC 2.7.7.24). Catalysed by glucose-1-phosphate thymidylyltransferase: Lupro_06295.
dTDP-glucose => dTDP-4-oxo-6-deoxy-D-glucose. dTDP-glucose <=> dTDP-4-oxo-6-deoxy-D-glucose + H2O (R06513, EC 4.2.1.46). Catalysed by dTDP-glucose 4,6-dehydratase: Lupro_06280.

The pathway described above: Acarbose and validamycin biosynthesis - Lutibacter profundi
KEGG pathway lut00525
Class: Metabolism > Biosynthesis of other secondary metabolites
